Target: Dgkg
Organism: Rattus norvegicus (translated from human by orthology)
Identifier: P49620
Protein name: Diacylglycerol kinase gamma

Regulation collected from pathway and interaction resources:
1. Prkcg (Protein kinase C gamma type) acts on Dgkg [REACH, iPTMnet; PMID 24708409]
2. Signalling regulators without a cited paper, each activates Dgkg: Plpp2 [Wang]
3. A0A0G2JSI8 regulates transcription of Dgkg [HTRIdb; PMID 20610535]
4. A6K0T7 activates (majority of sources) or inhibits Dgkg [SIGNOR, TRRUST, DoRothEA confidence D; PMID 21132541]
5. Phosphorylation at Ser776 by Prkcg [PhosphoSite]
6. Phosphorylation at Ser779 by Prkcg [PhosphoSite, REACH; PMID 24708409]